Pyruvate fermentation in Chitiniphilus eburneus

Class: Fermentation. Proteins placed by automatic annotation (unreviewed entries).

Sub-pathway: formate from pyruvate
Step 1 of 1: formate C-acetyltransferase (EC 2.3.1.54). Genes: pflB (FAZ21_16075, A0A4U0PIP4)
  formate + acetyl-CoA = pyruvate + CoA [RHEA:11844]
